Organism: Rhodoplanes roseus. Proteins placed by automatic annotation (unreviewed entries).

Sub-pathway: isopentenyl diphosphate from 1-deoxy-D-xylulose 5-phosphate
Step 1 of 6: 1-deoxy-D-xylulose-5-phosphate reductoisomerase (EC 1.1.1.267). Genes: CH341_17760 (A0A327KXC7)
  2-C-methyl-D-erythritol 4-phosphate + NADP(+) = 1-deoxy-D-xylulose 5-phosphate + NADPH + H(+) [RHEA:13717]
Step 3 of 6: 4-(cytidine 5'-diphospho)-2-C-methyl-D-erythritol kinase (EC 2.7.1.148). Genes: ispE (CH341_11690, A0A327L0K8)
  4-CDP-2-C-methyl-D-erythritol + ATP = 4-CDP-2-C-methyl-D-erythritol 2-phosphate + ADP + H(+) [RHEA:18437]
Step 4 of 6: 2-C-methyl-D-erythritol 2,4-cyclodiphosphate synthase (EC 4.6.1.12); 2-C-methyl-D-erythritol 4-phosphate cytidylyltransferase (EC 2.7.7.60). Genes: ispDF (CH341_14415, A0A327L0N9)
  4-CDP-2-C-methyl-D-erythritol 2-phosphate = 2-C-methyl-D-erythritol 2,4-cyclic diphosphate + CMP [RHEA:23864]
  2-C-methyl-D-erythritol 4-phosphate + CTP + H(+) = 4-CDP-2-C-methyl-D-erythritol + diphosphate [RHEA:13429]
Step 5 of 6: (E)-4-hydroxy-3-methylbut-2-enyl-diphosphate synthase (flavodoxin) (EC 1.17.7.3). Genes: ispG (CH341_22365, A0A327KTX9)
  (2E)-4-hydroxy-3-methylbut-2-enyl diphosphate + oxidized [flavodoxin] + H2O + 2 H(+) = 2-C-methyl-D-erythritol 2,4-cyclic diphosphate + reduced [flavodoxin] [RHEA:43604]
Step 6 of 6: 4-hydroxy-3-methylbut-2-enyl diphosphate reductase (EC 1.17.7.4). Genes: ispH (CH341_08840, A0A327L276)
  dimethylallyl diphosphate + 2 oxidized [2Fe-2S]-[ferredoxin] + H2O = (2E)-4-hydroxy-3-methylbut-2-enyl diphosphate + 2 reduced [2Fe-2S]-[ferredoxin] + 2 H(+) [RHEA:24825]
  isopentenyl diphosphate + 2 oxidized [2Fe-2S]-[ferredoxin] + H2O = (2E)-4-hydroxy-3-methylbut-2-enyl diphosphate + 2 reduced [2Fe-2S]-[ferredoxin] + 2 H(+) [RHEA:24488]

Pathway: isopentenyl diphosphate biosynthesis via DXP pathway (isoprenoid biosynthesis) in Rhodoplanes roseus.
